# Ubiquinone and other terpenoid-quinone biosynthesis - Paracoccus aerodenitrificans
KEGG pathway paez00130
Organism: Paracoccus aerodenitrificans (Prokaryotes > Bacteria > Alphaproteobacteria > Paracoccus)
The steps and any description are KEGG's general ones. This genome's genes are matched to them by orthology.
Class: Metabolism > Metabolism of cofactors and vitamins

Ubiquinone biosynthesis, prokaryotes, chorismate (+ polyprenyl-PP) => ubiquinol (module M00117, partly present):
1) Chorismate <=> 4-Hydroxybenzoate. Reaction R01302. No gene is listed for this step.
2) 4-Hydroxybenzoate + all-trans-Polyprenyl diphosphate => 4-Hydroxy-3-polyprenylbenzoate. all-trans-Polyprenyl diphosphate + 4-Hydroxybenzoate <=> 4-Hydroxy-3-polyprenylbenzoate + Diphosphate (R05000, EC 2.5.1.39). Catalysed by 4-hydroxybenzoate polyprenyltransferase: ubiA (PAE61_10630).
3) 4-Hydroxy-3-polyprenylbenzoate => 2-Polyprenylphenol. Reaction R04985. No gene is listed for this step.
4) 2-Polyprenylphenol => 2-Polyprenyl-6-hydroxyphenol. Reaction R08768. No gene is listed for this step.
5) 2-Polyprenyl-6-hydroxyphenol => 2-Polyprenyl-6-methoxyphenol. 2-Polyprenyl-6-hydroxyphenol + S-Adenosyl-L-methionine <=> 2-Polyprenyl-6-methoxyphenol + S-Adenosyl-L-homocysteine (R08769, EC 2.1.1.222). Catalysed by 2-polyprenyl-6-hydroxyphenyl methylase / 3-demethylubiquinone-9 3-methyltransferase: ubiG (PAE61_15645).
6) 2-Polyprenyl-6-methoxyphenol => 2-Methoxy-6-all-trans-polyprenyl-1,4-benzoquinol. 2-Polyprenyl-6-methoxyphenol + Oxygen <=> 2-Methoxy-6-all-trans-polyprenyl-1,4-benzoquinol + H2O (R12658, EC 1.14.13.-). Catalysed by 2-octaprenyl-6-methoxyphenol hydroxylase: PAE61_03955, PAE61_17255.
7) 2-Methoxy-6-all-trans-polyprenyl-1,4-benzoquinol => 5-Methoxy-2-methyl-3-(all-trans-polyprenyl)benzene-1,4-diol. S-Adenosyl-L-methionine + 2-Methoxy-6-all-trans-polyprenyl-1,4-benzoquinol <=> S-Adenosyl-L-homocysteine + 5-Methoxy-2-methyl-3-(all-trans-polyprenyl)benzene-1,4-diol (R09737, EC 2.1.1.201). Catalysed by demethylmenaquinone methyltransferase / 2-methoxy-6-polyprenyl-1,4-benzoquinol methylase: ubiE (PAE61_17540).
8) 5-Methoxy-2-methyl-3-(all-trans-polyprenyl)benzene-1,4-diol => 3-Demethylubiquinol. Reaction R12067. No gene is listed for this step.
9) 3-Demethylubiquinol => Ubiquinol. S-Adenosyl-L-methionine + 3-Demethylubiquinol <=> S-Adenosyl-L-homocysteine + Ubiquinol (R12657, EC 2.1.1.64). Catalysed by 2-polyprenyl-6-hydroxyphenyl methylase / 3-demethylubiquinone-9 3-methyltransferase: ubiG.

Further reactions:
  Demethylmenaquinol => Menaquinol. Demethylmenaquinol + S-Adenosyl-L-methionine <=> Menaquinol + S-Adenosyl-L-homocysteine (R09736, EC 2.1.1.163). Catalysed by demethylmenaquinone methyltransferase / 2-methoxy-6-polyprenyl-1,4-benzoquinol methylase: ubiE.
  Phylloquinone => Phylloquinol. Phylloquinone + NADH + H+ <=> Phylloquinol + NAD+ (R03816, EC 1.6.5.2). Catalysed by NAD(P)H dehydrogenase (quinone): PAE61_03890.
  Menaquinone => Menaquinol. Menaquinone + H+ + NADH <=> Menaquinol + NAD+ (R02964, EC 1.6.5.2). Catalysed by NAD(P)H dehydrogenase (quinone): PAE61_03890.
  3-(4-Hydroxyphenyl)pyruvate => Homogentisate. 3-(4-Hydroxyphenyl)pyruvate + Oxygen <=> Homogentisate + CO2 (R02521, EC 1.13.11.27). Catalysed by 4-hydroxyphenylpyruvate dioxygenase: hppD (PAE61_15510).
  2-Polyprenyl-6-methoxyphenol + Oxygen <=> 2-Polyprenyl-6-methoxy-1,4-benzoquinone + H2O (R08773, EC 1.14.13.-). Catalysed by 2-octaprenyl-6-methoxyphenol hydroxylase: PAE61_03955, PAE61_17255.
  2-Polyprenyl-6-methoxy-1,4-benzoquinone + S-Adenosyl-L-methionine <=> 2-Polyprenyl-3-methyl-6-methoxy-1,4-benzoquinone + S-Adenosyl-L-homocysteine (R08774). Catalysed by demethylmenaquinone methyltransferase / 2-methoxy-6-polyprenyl-1,4-benzoquinol methylase: ubiE.
